A KEGG organism pathway
Organism: Mycobacterium liflandii (Prokaryotes > Bacteria > Actinomycetota > Mycobacterium)
Derived from the reference map by orthology, which does not show that the pathway is active here.

Reactions
  1,3,4,6-Tetrachloro-1,4-cyclohexadiene => 2,4,5-Trichloro-2,5-cyclohexadiene-1-ol. 1,3,4,6-Tetrachloro-1,4-cyclohexadiene + H2O <=> 2,4,5-Trichloro-2,5-cyclohexadiene-1-ol + Hydrochloric acid (R05369, EC 3.8.1.5). Catalysed by haloalkane dehalogenase: dhaA_1 (MULP_00098), dhaA (MULP_04277), MULP_04652.
  2,4,5-Trichloro-2,5-cyclohexadiene-1-ol => 2,5-Dichloro-2,5-cyclohexadiene-1,4-diol. 2,4,5-Trichloro-2,5-cyclohexadiene-1-ol + H2O <=> 2,5-Dichloro-2,5-cyclohexadiene-1,4-diol + Hydrochloric acid (R05370, EC 3.8.1.5). Catalysed by haloalkane dehalogenase: dhaA_1, dhaA, MULP_04652.
  2,5-Dichloro-carboxymethylenebut-2-en-4-olide => 2,5-Dichloro-4-oxohex-2-enedioate. 2,5-Dichloro-carboxymethylenebut-2-en-4-olide + H2O <=> 2,5-Dichloro-4-oxohex-2-enedioate (R06835, EC 3.1.1.45). Catalysed by carboxymethylenebutenolidase: MULP_02121, MULP_02782, MULP_03810.
  Chloroacetic acid => Glycolate. Chloroacetic acid + H2O <=> Glycolate + Hydrochloric acid (R05287, EC 3.8.1.2). Catalysed by 2-haloacid dehalogenase: MULP_03641.
  cis-2-Chloro-4-carboxymethylenebut-2-en-1,4-olide => 2-Chloromaleylacetate. cis-2-Chloro-4-carboxymethylenebut-2-en-1,4-olide + H2O <=> 2-Chloromaleylacetate (R05511, EC 3.1.1.45). Catalysed by carboxymethylenebutenolidase: MULP_02121, MULP_02782, MULP_03810.
  trans-4-Carboxymethylenebut-2-en-4-olide => 2-Maleylacetate. trans-4-Carboxymethylenebut-2-en-4-olide + H2O <=> 2-Maleylacetate (R06838, EC 3.1.1.45). Catalysed by carboxymethylenebutenolidase: MULP_02121, MULP_02782, MULP_03810.
  cis-4-Carboxymethylenebut-2-en-4-olide => 2-Maleylacetate. cis-4-Carboxymethylenebut-2-en-4-olide + H2O <=> 2-Maleylacetate (R03893, EC 3.1.1.45). Catalysed by carboxymethylenebutenolidase: MULP_02121, MULP_02782, MULP_03810.
  Protoanemonin => cis-Acetylacrylate. Protoanemonin + H2O <=> cis-Acetylacrylate (R05510, EC 3.1.1.45). Catalysed by carboxymethylenebutenolidase: MULP_02121, MULP_02782, MULP_03810.
  beta-1,2,3,4,5,6-Hexachlorocyclohexane => beta-2,3,4,5,6-Pentachlorocyclohexanol. beta-1,2,3,4,5,6-Hexachlorocyclohexane + H2O <=> beta-2,3,4,5,6-Pentachlorocyclohexanol + Hydrochloric acid (R07669, EC 3.8.1.5). Catalysed by haloalkane dehalogenase: dhaA_1, dhaA, MULP_04652.
  beta-2,3,4,5,6-Pentachlorocyclohexanol => beta-2,3,5,6-Tetrachloro-1,4-cyclohexanediol. beta-2,3,4,5,6-Pentachlorocyclohexanol + H2O <=> beta-2,3,5,6-Tetrachloro-1,4-cyclohexanediol + Hydrochloric acid (R07670, EC 3.8.1.5). Catalysed by haloalkane dehalogenase: dhaA_1, dhaA, MULP_04652.
  2,3,5-Trichlorodienelactone => 2,3,5-Trichloromaleylacetate. 2,3,5-Trichlorodienelactone + H2O <=> 2,3,5-Trichloromaleylacetate (R09136, EC 3.1.1.45). Catalysed by carboxymethylenebutenolidase: MULP_02121, MULP_02782, MULP_03810.

The pathway described above: Chlorocyclohexane and chlorobenzene degradation - Mycobacterium liflandii
KEGG pathway mli00361
Class: Metabolism > Xenobiotics biodegradation and metabolism
